Pathway: Spliceosome - Sorex araneus (European shrew)
KEGG pathway sara03040
Organism: Sorex araneus (European shrew) (Eukaryotes > Animals > Mammals > Eulipotyphla)
Projected from a reference pathway through KEGG orthologs, so not all of it need apply to this organism.
Class: Genetic Information Processing > Transcription

After transcription, eukaryotic mRNA precursors contain protein-coding exons and noncoding introns. In the following splicing, introns are excised and exons are joined by a macromolecular complex, the spliceosome. The standard spliceosome is made up of five small nuclear ribonucleoproteins (snRNPs), U1, U2, U4, U5, and U6 snRNPs, and several spliceosome-associated proteins (SAPs). Spliceosomes are not a simple stable complex, but a dynamic family of particles that assemble on the mRNA precursor and help fold it into a conformation that allows transesterification to proceed. Various spliceosome forms (e.g. A-, B- and C-complexes) have been identified.

Genes
101540963: heat shock 70 kDa protein 1-like [K03283]
101549601: heat shock 70 kDa protein 1 [K03283]
HSPA8 (101555362): heat shock cognate 71 kDa protein isoform X1 [K03283]
SNW1 (101540480): SNW domain-containing protein 1 [K06063]
101547119: SNW domain-containing protein 1 [K06063]
PPIE (101549919): peptidyl-prolyl isomerase E (cyclophilin E) [K09564; EC 5.2.1.8]
PPIH (101544184): peptidyl-prolyl isomerase H (cyclophilin H) [K09567; EC 5.2.1.8]
PRPF19 (101557927): pre-mRNA-processing factor 19 [K10599; EC 2.3.2.27]
SNRPB (101555905): small nuclear ribonucleoprotein B and B' [K11086]
SNRPD1 (101541509): small nuclear ribonucleoprotein D1 [K11087]
SNRPD3 (101542670): small nuclear ribonucleoprotein D3 [K11088]
SNRPA (101555503): U1 small nuclear ribonucleoprotein A [K11091]
SNRPA1 (101551422): U2 small nuclear ribonucleoprotein A' [K11092]
SNRNP70 (101543070): U1 small nuclear ribonucleoprotein 70kDa [K11093]
SNRPB2 (101541179): U2 small nuclear ribonucleoprotein B'' [K11094]
SNRPC (101557738): U1 small nuclear ribonucleoprotein C [K11095]
SNRPD2 (101536927): small nuclear ribonucleoprotein D2 [K11096]
SNRPE (101539427): small nuclear ribonucleoprotein E [K11097]
101559403: small nuclear ribonucleoprotein E [K11097]
101543898: small nuclear ribonucleoprotein F [K11098]
SNRPF (101557673): small nuclear ribonucleoprotein F [K11098]
SNRPG (101543572): small nuclear ribonucleoprotein G [K11099]
SART1 (101545794): U4/U6.U5 tri-snRNP-associated protein 1 [K11984]
LSM2 (101549069): U6 snRNA-associated Sm-like protein LSm2 [K12621]
LSM3 (101536953): U6 snRNA-associated Sm-like protein LSm3 [K12622]
LSM4 (101540417): U6 snRNA-associated Sm-like protein LSm4 [K12623]
LSM5 (101558958): U6 snRNA-associated Sm-like protein LSm5 [K12624]
LSM6 (101547670): U6 snRNA-associated Sm-like protein LSm6 [K12625]
LSM7 (101543327): U6 snRNA-associated Sm-like protein LSm7 [K12626]
101550326: U6 snRNA-associated Sm-like protein LSm8 [K12627]
LSM8 (101550472): U6 snRNA-associated Sm-like protein LSm8 [K12627]
PRPF4 (101551789): U4/U6 small nuclear ribonucleoprotein PRP4 [K12662]
PPIL1 (101543668): peptidyl-prolyl cis-trans isomerase-like 1 [K12733; EC 5.2.1.8]
HNRNPA3 (101542188): heterogeneous nuclear ribonucleoprotein A3 isoform X1 [K12741]
HNRNPA1 (101557930): heterogeneous nuclear ribonucleoprotein A1 isoform X1 [K12741]
DDX46 (101541706): ATP-dependent RNA helicase DDX46/PRP5 [K12811; EC 5.6.2.7]
DDX39B (101557310): ATP-dependent RNA helicase UAP56/SUB2 [K12812; EC 5.6.2.7]
DHX16 (101544738): pre-mRNA-splicing factor ATP-dependent RNA helicase DHX16 [K12813; EC 5.6.2.6]
DHX38 (101543258): pre-mRNA-splicing factor ATP-dependent RNA helicase DHX38/PRP16 [K12815; EC 5.6.2.6]
CDC40 (101537012): pre-mRNA-processing factor 17 [K12816]
PRPF18 (101558228): pre-mRNA-splicing factor 18 [K12817]
DHX8 (101537345): ATP-dependent RNA helicase DHX8/PRP22 [K12818; EC 5.6.2.6]
SLU7 (101546475): pre-mRNA-processing factor SLU7 [K12819]
101556585: pre-mRNA-processing factor SLU7 [K12819]
DHX15 (101557876): pre-mRNA-splicing factor ATP-dependent RNA helicase DHX15 [K12820; EC 5.6.2.6]
PRPF40A (101540341): pre-mRNA-processing factor 40 [K12821]
PRPF40B (101553475): pre-mRNA-processing factor 40 [K12821]
RBM25 (101542411): RNA-binding protein 25 [K12822]
DDX5 (101552756): probable ATP-dependent RNA helicase DDX5 isoform X1 [K12823; EC 5.6.2.7]
TCERG1 (101539283): transcription elongation regulator 1 [K12824]
SF3A1 (101555835): splicing factor 3A subunit 1 [K12825]
SF3A2 (101543054): splicing factor 3A subunit 2 [K12826]
SF3A3 (101552654): splicing factor 3A subunit 3 [K12827]
SF3B1 (101557846): splicing factor 3B subunit 1 [K12828]
SF3B2 (101541289): splicing factor 3B subunit 2 [K12829]
SF3B3 (101538944): splicing factor 3B subunit 3 [K12830]
101539566: splicing factor 3B subunit 3-like [K12830]
SF3B4 (101548345): splicing factor 3B subunit 4 [K12831]
SF3B5 (101543570): splicing factor 3B subunit 5 [K12832]
101546173: splicing factor 3B subunit 5 [K12832]
SF3B6 (101553521): pre-mRNA branch site protein p14 [K12833]
PHF5A (101543751): PHD finger-like domain-containing protein 5A [K12834]
DDX42 (101554688): ATP-dependent RNA helicase DDX42 [K12835; EC 5.6.2.7]
101556591: ATP-dependent RNA helicase DDX42 [K12835; EC 5.6.2.7]
U2AF1 (101540277): splicing factor U2AF 35 kDa subunit [K12836]
U2AF1L4 (101542989): splicing factor U2AF 35 kDa subunit [K12836]
U2AF2 (101554776): splicing factor U2AF 65 kDa subunit [K12837]
PUF60 (101551784): poly(U)-binding-splicing factor PUF60 [K12838]
SMNDC1 (101549199): survival of motor neuron-related-splicing factor 30 [K12839]
RBM17 (101553503): splicing factor 45 [K12840]
CCDC192 (101559315): splicing factor 45 [K12840]
CHERP (101544285): calcium homeostasis endoplasmic reticulum protein [K12841]
U2SURP (101541499): U2-associated protein SR140 [K12842]
PRPF3 (101550454): U4/U6 small nuclear ribonucleoprotein PRP3 [K12843]
PRPF31 (101537859): U4/U6 small nuclear ribonucleoprotein PRP31 [K12844]
SNU13 (101550686): NHP2-like protein 1 [K12845]
USP39 (101552732): U4/U6.U5 tri-snRNP-associated protein 2 [K12847]
ZMAT2 (101554223): U4/U6.U5 tri-snRNP component SNU23 [K12848]
PRPF38A (101541514): pre-mRNA-splicing factor 38A [K12849]
PRPF38B (101540432): pre-mRNA-splicing factor 38B [K12850]
EFTUD2 (101547111): 116 kDa U5 small nuclear ribonucleoprotein component [K12852]
SNRNP200 (101543384): pre-mRNA-splicing helicase BRR2 [K12854; EC 5.6.2.6]
PRPF6 (101558730): pre-mRNA-processing factor 6 [K12855]
PRPF8 (101542213): pre-mRNA-processing factor 8 [K12856]
SNRNP40 (101550307): Prp8 binding protein [K12857]
DDX23 (101558635): ATP-dependent RNA helicase DDX23/PRP28 [K12858; EC 5.6.2.7]
TXNL4A (101554992): U5 snRNP protein, DIM1 family [K12859]
CDC5L (101550669): pre-mRNA-splicing factor CDC5/CEF1 [K12860]
BCAS2 (101537403): pre-mRNA-splicing factor SPF27 [K12861]
PLRG1 (101541597): pleiotropic regulator 1 [K12862]
101541634: protein CWC15 [K12863]
CWC15 (101549354): protein CWC15 [K12863]
CTNNBL1 (101558075): beta-catenin-like protein 1 [K12864]
PQBP1 (101543887): polyglutamine-binding protein 1 [K12865]
WBP11 (101542141): WW domain-binding protein 11 [K12866]
XAB2 (101557184): pre-mRNA-splicing factor SYF1 [K12867]
SYF2 (101553405): pre-mRNA-splicing factor SYF2 [K12868]
CRNKL1 (101558084): crooked neck [K12869]
ISY1 (101537481): pre-mRNA-splicing factor ISY1 [K12870]
CCDC12 (101551407): coiled-coil domain-containing protein 12 [K12871]
RBM22 (101541304): pre-mRNA-splicing factor RBM22/SLT11 [K12872]
101554371: pre-mRNA-splicing factor RBM22/SLT11 [K12872]
BUD31 (101541283): bud site selection protein 31 [K12873]
101554547: bud site selection protein 31 [K12873]
AQR (101547500): intron-binding protein aquarius [K12874]
ACIN1 (101548842): apoptotic chromatin condensation inducer in the nucleus [K12875]
RBM8A (101543252): RNA-binding protein 8A [K12876]
MAGOH (101539581): protein mago nashi [K12877]
MAGOHB (101545494): protein mago nashi [K12877]
THOC1 (101540724): THO complex subunit 1 [K12878]
THOC2 (101549089): THO complex subunit 2 [K12879]
THOC3 (101540485): THO complex subunit 3 [K12880]
101546204: THO complex subunit 4 [K12881]
ALYREF (101551621): THO complex subunit 4 [K12881]
NCBP1 (101558728): nuclear cap-binding protein subunit 1 [K12882]
NCBP2 (101551987): nuclear cap-binding protein subunit 2 [K12883]
101540580: heterogeneous nuclear ribonucleoprotein C1/C2 [K12884]
HNRNPC (101552900): heterogeneous nuclear ribonucleoprotein C1/C2 [K12884]
101548107: heterogeneous nuclear ribonucleoprotein G [K12885]
RBMX (101551379): heterogeneous nuclear ribonucleoprotein G [K12885]
HNRNPK (101554008): heterogeneous nuclear ribonucleoprotein K [K12886]
HNRNPM (101552205): heterogeneous nuclear ribonucleoprotein M [K12887]
HNRNPU (101541686): heterogeneous nuclear ribonucleoprotein U [K12888]
SRSF1 (101538800): serine/arginine-rich splicing factor 1 [K12890]
SRSF2 (101551857): serine/arginine-rich splicing factor 2/8 [K12891]
SRSF3 (101544179): serine/arginine-rich splicing factor 3 [K12892]
SRSF6 (101544266): serine/arginine-rich splicing factor 4/5/6 [K12893]
SRSF5 (101547068): serine/arginine-rich splicing factor 4/5/6 [K12893]
SRSF4 (101547213): serine/arginine-rich splicing factor 4/5/6 [K12893]
SRSF7 (101540241): serine/arginine-rich splicing factor 7 [K12896]
TRA2A (101538704): transformer-2 protein homolog alpha isoform X1 [K12897]
TRA2B (101544061): LOW QUALITY PROTEIN: transformer-2 protein homolog beta [K12897]
SRSF10 (101547929): serine/arginine-rich splicing factor 10 [K12900]
EIF4A3 (101545013): eukaryotic initiation factor 4A-III [K13025; EC 5.6.2.7]
SF1 (101553109): splicing factor 1 [K13095]
FUS (101546135): RNA-binding protein FUS [K13098]
GPKOW (101555889): G patch domain and KOW motifs-containing protein [K13101]
BUD13 (101540627): pre-mRNA-splicing factor CWC26 [K13106]
101553775: RNA-binding motif protein, X-linked 2-like [K13107]
SNIP1 (101555031): smad nuclear-interacting protein 1 [K13108]
THOC5 (101551684): THO complex subunit 5 [K13174]
THOC6 (101537975): THO complex subunit 6 [K13175]
THOC7 (101539362): THO complex subunit 7 [K13176]
101550213: THO complex subunit 7 [K13176]
CASC3 (101549898): protein CASC3 [K14323]
SRSF9 (101541614): serine/arginine-rich splicing factor 9 [K21123]
CWC25 (101546462): pre-mRNA-splicing factor CWC25 [K28450]
YJU2 (101554349): splicing factor YJU2 [K28527]
